# Quorum sensing - Pseudonocardia autotrophica
KEGG pathway paut02024
Organism: Pseudonocardia autotrophica (Prokaryotes > Bacteria > Actinomycetota > Pseudonocardia)
Genes are placed on KEGG's reference pathway by orthology. The organism may not use every step.
Class: Cellular Processes > Cellular community - prokaryotes

Quorum sensing (QS) is a regulatory system that allows bacteria to share information about cell density and adjust gene expression accordingly. All QS bacteria produce and release chemical signal molecules called autoinducers (AIs) that increase in concentration as a function of cell density. The most commonly studied AIs belong to one of the following three categories: acylated homoserine lactones, also referred to as AI-1, used by Gram-negative bacteria; peptide signals, used by Gram-positive bacteria; and AI-2, used by both Gram-negative and Gram-positive bacteria. QS can be divided into at least 4 steps: production of AIs by the bacterial cell; release of AIs, either actively or passively, into the surrounding environment; recognition of AIs by specific receptors; and leading to changes in gene regulation once they exceed a threshold concentration. The processes controlled by QS include virulence, competence, conjugation, antibiotic production, motility, sporulation, and biofilm formation.

Genes:
- trpE (Pdca_42390): anthranilate synthase component I [K01657; EC 4.1.3.27]
- aroF_1 (Pdca_11010): phospho-2-dehydro-3-deoxyheptonate aldolase [K01626; EC 2.5.1.54]
- aroF_2 (Pdca_43220): phospho-2-dehydro-3-deoxyheptonate aldolase [K01626; EC 2.5.1.54]
- Pdca_11570: phenazine biosynthesis protein [K06998; EC 5.3.3.17]
- kdpE (Pdca_18610): DNA-binding response regulator [K07667]
- Pdca_32400: glutamate decarboxylase [K01580; EC 4.1.1.15]
- Pdca_21450: ABC transporter substrate-binding protein [K02055]
- Pdca_21430: polyamine ABC transporter permease [K02053]
- Pdca_21440: hypothetical protein [K02054]
- Pdca_21420: polyamine-transporting ATPase [K02052]
- Pdca_28770: branched-chain amino acid ABC transporter substrate-binding protein [K01999]
- Pdca_50250: ABC transporter substrate-binding protein [K01999]
- Pdca_28810: hypothetical protein [K01997]
- Pdca_28800: branched-chain amino acid ABC transporter permease [K01998]
- Pdca_28790: hypothetical protein [K01995]
- Pdca_28780: ABC transporter ATP-binding protein [K01996]
- Pdca_25920: MBL fold metallo-hydrolase [K13075; EC 3.1.1.81]
- Pdca_00250: long-chain-fatty-acid--CoA ligase [K01897; EC 6.2.1.3]
- Pdca_01550: fatty-acyl-CoA synthase [K01897; EC 6.2.1.3]
- Pdca_08510: acyl-CoA synthetase [K01897; EC 6.2.1.3]
- Pdca_15060: AMP-dependent synthetase [K01897; EC 6.2.1.3]
- fadD_1 (Pdca_20230): long-chain-fatty-acid--CoA ligase [K01897; EC 6.2.1.3]
- fadD_2 (Pdca_43350): long-chain acyl-CoA synthetase [K01897; EC 6.2.1.3]
- fadD_3 (Pdca_60600): long-chain acyl-CoA synthetase [K01897; EC 6.2.1.3]
- fadD_4 (Pdca_66820): long-chain acyl-CoA synthetase [K01897; EC 6.2.1.3]
- Pdca_19800: cyclic nucleotide-binding protein [K10914]
- Pdca_29350: hypothetical protein [K10914]
- fnr (Pdca_65970): Crp/Fnr family transcriptional regulator [K10914]
- ribD (Pdca_31620): bifunctional diaminohydroxyphosphoribosylaminopyrimidine deaminase/5-amino-6-(5-phosphoribosylamino)uracil reductase [K11752; EC 3.5.4.26, 1.1.1.193]
- Pdca_11150: peptide ABC transporter substrate-binding protein [K15580]
- Pdca_11140: ABC transporter permease [K15581]
- Pdca_11130: peptide ABC transporter permease [K15582]
- Pdca_11120: ABC transporter ATP-binding protein [K15583]
- Pdca_11110: ABC transporter ATP-binding protein [K10823]
- Pdca_04210: ABC transporter substrate-binding protein [K02035]
- Pdca_21510: ABC transporter substrate-binding protein [K02035]
- Pdca_22800: ABC transporter substrate-binding protein [K02035]
- gsiB (Pdca_35590): ABC transporter substrate-binding protein [K02035]
- Pdca_36910: peptide ABC transporter substrate-binding protein [K02035]
- Pdca_44290: peptide ABC transporter permease [K02035]
- Pdca_45080: peptide ABC transporter substrate-binding protein [K02035]
- Pdca_45600: peptide-binding protein [K02035]
- Pdca_47690: ABC transporter substrate-binding protein [K02035]
- Pdca_47990: ABC transporter substrate-binding protein [K02035]
- Pdca_58140: hypothetical protein [K02035]
- Pdca_61470: hypothetical protein [K02035]
- Pdca_61510: ABC transporter substrate-binding protein [K02035]
- Pdca_61850: ABC transporter substrate-binding protein [K02035]
- Pdca_62020: ABC transporter substrate-binding protein [K02035]
- Pdca_65540: ABC transporter substrate-binding protein [K02035]
- Pdca_65560: ABC transporter substrate-binding protein [K02035]
- Pdca_66290: ABC transporter substrate-binding protein [K02035]
- Pdca_04220: peptide ABC transporter permease [K02033]
- Pdca_21540: glutathione ABC transporter permease [K02033]
- Pdca_22810: peptide ABC transporter permease [K02033]
- Pdca_35600: ABC transporter permease [K02033]
- Pdca_36900: nickel ABC transporter permease subunit NikB [K02033]
- Pdca_44280: peptide ABC transporter permease [K02033]
- Pdca_45070: peptide ABC transporter [K02033]
- dppB (Pdca_45610): ABC transporter permease [K02033]
- Pdca_47680: peptide ABC transporter [K02033]
- Pdca_48020: ABC di/oligopeptide transporter inner membrane subunit [K02033]
- Pdca_58150: ABC transporter permease [K02033]
- Pdca_61490: metal transporter [K02033]
- Pdca_61840: metal transporter [K02033]
- Pdca_62010: ABC transporter permease [K02033]
- ptpD (Pdca_65460): peptide ABC transporter permease [K02033]
- Pdca_66280: ABC transporter permease [K02033]
- Pdca_04230: ABC transporter permease [K02034]
- Pdca_21530: peptide ABC transporter permease [K02034]
- Pdca_22820: ABC transporter permease [K02034]
- Pdca_35610: peptide ABC transporter permease [K02034]
- nikC (Pdca_36890): nickel ABC transporter permease subunit NikC [K02034]
- Pdca_44270: ABC transporter permease [K02034]
- Pdca_45060: peptide ABC transporter permease [K02034]
- Pdca_45620: peptide ABC transporter permease [K02034]
- gsiD (Pdca_47670): peptide ABC transporter permease [K02034]
- Pdca_48010: ABC transporter permease [K02034]
- Pdca_58160: ABC transporter permease [K02034]
- Pdca_62000: hypothetical protein [K02034]
- Pdca_65470: ABC transporter permease [K02034]
- Pdca_66270: hypothetical protein [K02034]
- Pdca_04240: dipeptide/oligopeptide/nickel ABC transporter ATP-binding protein [K02031]
- Pdca_21520: ABC transporter ATP-binding protein [K02031]
- Pdca_22830: ABC transporter ATP-binding protein [K02031]
- Pdca_35620: ABC transporter ATP-binding protein [K02031]
- dppD (Pdca_36880): peptide ABC transporter ATP-binding protein [K02031]
- Pdca_44260: ABC transporter ATP-binding protein [K02031]
- Pdca_45050: putative ABC transporter ATP-binding protein [K02031]
- Pdca_45630: ABC transporter ATP-binding protein [K02031]
- oppD (Pdca_47660): oligopeptide ABC transporter ATP-binding protein OppD [K02031]
- Pdca_48050: ABC transporter ATP-binding protein [K02031]
- Pdca_58170: ABC transporter ATP-binding protein [K02031]
- Pdca_61500: ABC transporter ATP-binding protein [K02031]
- Pdca_65480: ABC transporter ATP-binding protein [K02031]
- Pdca_04250: dipeptide/oligopeptide/nickel ABC transporter ATP-binding protein [K02032]
- Pdca_11200: ABC transporter ATP-binding protein [K02032]
- Pdca_48030: ABC transporter ATP-binding protein [K02032]
- Pdca_36470: membrane protein insertase YidC [K03217]
- yidC (Pdca_68310): membrane protein insertase YidC [K03217]
- Pdca_41120: protein translocase subunit SecDF [K12257]
- secE (Pdca_58900): protein translocase subunit SecE [K03073]
- Pdca_31760: putative protein-export membrane protein SecG [K03075]
- secY (Pdca_58350): protein translocase subunit SecY [K03076]
- Pdca_30930: hypothetical protein [K03210]
- secA1 (Pdca_56220): protein translocase subunit SecA 1 [K03070; EC 7.4.2.8]
- Pdca_18660: hypothetical protein [K03110]
- ffh (Pdca_18720): signal recognition particle protein [K03106; EC 3.6.5.4]
